MapMan bin: RNA processing > RNA 3'-end processing > snRNA maturation > DSP snRNA processing complex > component DSP4
Species: Zea mays
Database: MapMan bin assignment (PLAZA 5.0)
Identifier: 16.3.2.1.4
Parent bin: RNA processing > RNA 3'-end processing > snRNA maturation > DSP snRNA processing complex

Genes assigned to this bin (1):
- LOC100381696 (uncharacterized LOC100381696)
